A KEGG organism pathway
Organism: Rahnella aceris Y9602 (Prokaryotes > Bacteria > Enterobacteria > Rahnella)
Derived from the reference map by orthology, which does not show that the pathway is active here.

Reactions
  (3S)-3-Hydroxyadipyl-CoA => 3-Oxoadipyl-CoA. (3S)-3-Hydroxyadipyl-CoA + NAD+ <=> 3-Oxoadipyl-CoA + NADH + H+ (R06941, EC 1.1.1.157). Catalysed by 3-hydroxybutyryl-CoA dehydrogenase: Rahaq_2362.
  Phenylpyruvate <=> L-Phenylalanine. L-Phenylalanine + 2-Oxoglutarate <=> Phenylpyruvate + L-Glutamate (R00694, EC 2.6.1.1, 2.6.1.57, 2.6.1.9). Catalysed by aspartate aminotransferase: Rahaq_1662, Rahaq_2711; aspartate aminotransferase: Rahaq_1529; histidinol-phosphate aminotransferase: Rahaq_1765, Rahaq_2165; aromatic-amino-acid transaminase: Rahaq_4081.
  D-Phenylalanine => Phenylpyruvate. D-Phenylalanine + H2O + Quinone <=> Phenylpyruvate + Ammonia + Hydroquinone (R01374, EC 1.4.5.1). Catalysed by D-amino-acid dehydrogenase: Rahaq_2024.
  D-Phenylalanine <=> Phenylpyruvate. D-Phenylalanine + 2-Oxoglutarate <=> Phenylpyruvate + D-Glutamate (R01582, EC 2.6.1.21). Catalysed by D-alanine transaminase: Rahaq_2437.
  L-Phenylalanine => N-Acetyl-L-phenylalanine. Acetyl-CoA + L-Phenylalanine <=> CoA + N-Acetyl-L-phenylalanine (R00693, EC 2.3.1.53). Catalysed by L-phenylalanine/L-methionine N-acetyltransferase: Rahaq_0186.
  L-Phenylalanine => 2-Phenylacetamide. L-Phenylalanine + Oxygen <=> 2-Phenylacetamide + CO2 (R00698, EC 1.11.1.21). Catalysed by catalase-peroxidase: Rahaq_1882.

Name of this pathway: Phenylalanine metabolism - Rahnella aceris Y9602
KEGG pathway rah00360
Class: Metabolism > Amino acid metabolism
